Arginine and proline metabolism in Lysobacter capsici 55
Subsystem of EMBL GEMs Lysobacter capsici 55, a genome-scale metabolic model of Lysobacter capsici 55. It holds 37 reactions and 26 genes.
The model file names no subsystems; reactions are grouped by the subsystem or pathway that their identifiers have in BiGG, VMH, KEGG or MetaCyc, so a group may be only a fragment of its pathway.

- N2-Acetyl-L-ornithine + H2O -> Acetate + Ornithine in the cytosol. Acetylornithine deacetylase (EC 3.5.1.16), encoded by WP_036102685.1.
- Carbamoyl phosphate + Ornithine <-> L-Citrulline + H+ + Phosphate in the cytosol. Ornithine carbamoyltransferase (EC 2.1.3.3), encoded by WP_057921988.1.
- L-Aspartate + ATP + L-Citrulline -> AMP + N(omega)-(L-Arginino)succinate + H+ + Diphosphate in the cytosol. Argininosuccinate synthase (EC 6.3.4.5), encoded by WP_057921987.1.
- N(omega)-(L-Arginino)succinate <-> L-Arginine + Fumarate in the cytosol. Argininosuccinate lyase (EC 4.3.2.1), encoded by WP_057921982.1.
- L-Arginine + H+ -> Agmatine + CO2 in the cytosol. Arginine decarboxylase (EC 4.1.1.19), encoded by WP_036115018.1.
- Agmatine + H2O -> Putrescine + Urea in the cytosol. Agmatinase (EC 3.5.3.11), encoded by rocF.
- 2-Oxoglutarate + Putrescine -> 4-Aminobutanal + L-Glutamate in the cytosol. Putrescine Transaminase (EC 2.6.1.82), encoded by WP_057921178.1.
- 4-Aminobutanal + H2O + NAD+ -> 4-Aminobutanoate + 2 H+ + NADH in the cytosol. Aminobutyraldehyde dehydrogenase (EC 1.2.1.3), encoded by WP_057921712.1.
- 4-Aminobutanoate + 2-Oxoglutarate -> L-Glutamate + Succinic semialdehyde in the cytosol. 4-aminobutyrate transaminase (EC 2.6.1.19), encoded by WP_057920769.1 or WP_057921178.1 or WP_057922807.1.
- Acetyl-CoA + L-Glutamate -> N-Acetyl-L-glutamate + CoA + H+ in the cytosol. N-acetylglutamate synthase (EC 2.3.1.1), encoded by WP_057921302.1 or WP_082648811.1.
- N2-Acetyl-L-ornithine + 2-Oxoglutarate <-> N-Acetyl-L-glutamate 5-semialdehyde + L-Glutamate in the cytosol. Acetylornithine transaminase (EC 2.6.1.11), encoded by WP_057920766.1 or WP_057921178.1.
- N-Acetyl-L-glutamate 5-semialdehyde + H2O -> Acetate + L-Glutamate 5-semialdehyde in the cytosol. N-acetylornithine deacetylase, encoded by WP_036102685.1.
- L-Glutamate 5-semialdehyde -> 1-Pyrroline-5-carboxylate + H+ + H2O in the cytosol. L-glutamate 5-semialdehyde dehydratase (spontaneous), spontaneous (no gene).
- 1-Pyrroline-5-carboxylate + 2 H2O + NAD+ -> L-Glutamate + H+ + NADH in the cytosol. 1-pyrroline-5-carboxylate dehydrogenase (EC 1.5.1.12), encoded by WP_057923393.1.
- ATP + L-Glutamate -> ADP + L-Glutamate 5-phosphate in the cytosol. Glutamate 5-kinase (EC 2.7.2.11), encoded by WP_082648564.1.
- L-Glutamate 5-phosphate + H+ + NADPH -> L-Glutamate 5-semialdehyde + NADP+ + Phosphate in the cytosol. Glutamate-5-semialdehyde dehydrogenase (EC 1.2.1.41), encoded by WP_057921981.1.
- L-Glutamate + 2-keto-4-methylthiobutyrate -> 2-Oxoglutarate + L-Methionine in the cytosol. 2-keto-4-methylthiobutyrate transamination (EC 2.6.1.5, 2.6.1.57), no gene assigned.
- 2-Oxoglutarate + Ornithine -> L-Glutamate + L-Glutamate 5-semialdehyde in the cytosol. Ornithine transaminase (EC 2.6.1.13), encoded by WP_057921178.1.
- 2-Oxoglutarate + N2-Succinyl-L-ornithine -> L-Glutamate + N2-Succinyl-L-glutamate 5-semialdehyde in the cytosol. Succinylornithine transaminase (EC 2.6.1.81), encoded by WP_057920766.1.
- H2O + NAD+ + N2-Succinyl-L-glutamate 5-semialdehyde -> 2 H+ + NADH + N2-Succinyl-L-glutamate in the cytosol. Succinylglutamic semialdehyde dehydrogenase (EC 1.2.1.71), no gene assigned.
- H2O + N2-Succinyl-L-glutamate -> L-Glutamate + Succinate in the cytosol. Succinylglutamate desuccinylase (EC 3.5.1.96), no gene assigned.
- 1-Pyrroline-5-carboxylate + 2 H+ + NADPH -> NADP+ + L-Proline in the cytosol. Pyrroline-5-carboxylate reductase (EC 1.5.1.2), encoded by proC.
- FAD + L-Proline -> 1-Pyrroline-5-carboxylate + FADH2 + H+ in the cytosol. Proline dehydrogenase (EC 1.5.99.8), encoded by WP_057923393.1.
- H2O + NAD+ + Succinic semialdehyde -> 2 H+ + NADH + Succinate in the cytosol. Succinate-semialdehyde dehydrogenase (NAD) (EC 1.2.1.24), encoded by WP_057922032.1.
- H2O + NADP+ + Succinic semialdehyde -> 2 H+ + NADPH + Succinate in the cytosol. Succinate-semialdehyde dehydrogenase (NADP) (EC 1.2.1.79), encoded by WP_057922032.1.
- S-Adenosylmethioninamine + Putrescine -> 5-Methylthioadenosine + H+ + Spermidine in the cytosol. Spermidine synthase (EC 2.5.1.16), encoded by WP_057920492.1.
- 5-Methylthioadenosine + Phosphate -> Adenine + 5-Methylthio-5-deoxy-D-ribose 1-phosphate in the cytosol. 5  methylthioadenosine phosphorylase (EC 2.4.2.28), encoded by IEQ11_RS15625.
- 5-Methylthio-5-deoxy-D-ribose 1-phosphate <-> 5-Methylthio-5-deoxy-D-ribulose 1-phosphate in the cytosol. 5-methylthioribose-1-phosphate isomerase (EC 5.3.1.23), encoded by WP_057921776.1.
- 5-Methylthio-5-deoxy-D-ribulose 1-phosphate -> H2O + 2,3-diketo-5-methylthio-1-phosphopentane in the cytosol. 5-Methylthio-5-deoxy-D-ribulose 1-phosphate dehydratase (EC 4.2.1.109), encoded by IEQ11_RS14890.
- 3 H2O + 2,3-diketo-5-methylthio-1-phosphopentane -> Formate + 6 H+ + Phosphate + 2-keto-4-methylthiobutyrate in the cytosol. 2 3 diketo 5 methylthio 1 phosphopentane degradation reaction, no gene assigned.
- ATP + Reduced glutathione + Spermidine -> ADP + Glutathionylspermidine + H+ + Phosphate in the cytosol. Glutathionylspermidine synthetase (EC 6.3.1.8, 6.3.1.9), encoded by WP_057923308.1.
- Glutathionylspermidine + H2O -> Reduced glutathione + Spermidine in the cytosol. Glutathionylspermidine amidase (EC 3.5.1.-, 3.5.1.78), encoded by WP_057923308.1.
- L-Arginine + Succinyl-CoA -> CoA + H+ + N2-Succinyl-L-arginine in the cytosol. Arginine succinyltransferase (EC 2.3.1.109), no gene assigned.
- 2 H+ + 2 H2O + N2-Succinyl-L-arginine -> CO2 + 2 Ammonium + N2-Succinyl-L-ornithine in the cytosol. Succinylarginine dihydrolase (EC 3.5.3.23), encoded by WP_057920766.1.
- S-Adenosyl-L-methionine + H+ -> S-Adenosylmethioninamine + CO2 in the cytosol. Adenosylmethionine decarboxylase (EC 4.1.1.50), encoded by speD.
- L-Arginine + H+ -> Agmatine + CO2 in the periplasm. Arginine decarboxylase (EC 4.1.1.19), encoded by WP_036115018.1.
- 2 ATP + L-Glutamine + H2O + Bicarbonate -> 2 ADP + Carbamoyl phosphate + L-Glutamate + 2 H+ + Phosphate in the cytosol. Carbamoyl-phosphate synthase (glutamine-hydrolysing) (EC 6.3.5.5), encoded by WP_046656506.1 or carB or (WP_046656506.1 and carB).

Genes: WP_057920769.1, WP_057921178.1, WP_057922807.1, WP_057921712.1, WP_057921302.1, WP_082648811.1, WP_036102685.1, WP_057920766.1, speD, rocF, WP_036115018.1, WP_057921982.1, WP_057921987.1, WP_046656506.1, carB, WP_057921981.1, WP_082648564.1, WP_057923308.1, IEQ11_RS14890, IEQ11_RS15625, WP_057921776.1, WP_057921988.1, WP_057923393.1, proC, WP_057920492.1, WP_057922032.1